Organism: Fragaria vesca

Inferred computationally, by protein orthology, from the curated rice pathway; names of forms and residue numbers follow that pathway's proteins.

Steps (the source gives no order; links and order are inferred where one step's product is used by another):

1. Expression of ELF3
Outputs: Homologues of ELF3
Compartment: nucleoplasm
Where:
  Homologues of ELF3 = any of mrna22895.1-v1.0-hybrid, mrna02656.1-v1.0-hybrid
Leads to: step 2

2. Expression of PRR95
Outputs: Homologues of PRR95
Compartment: nucleoplasm
Inhibited by: Homologues of ELF3
Where:
  Homologues of PRR95 = any of mrna12454.1-v1.0-hybrid, mrna18611.1-v1.0-hybrid

3. Expression of PRR1/TOC1
Outputs: mrna26055.1-v1.0-hybrid
Compartment: nucleoplasm
Positive regulators: mrna27581.1-v1.0-hybrid
Leads to: step 6

4. Formation of FKF1:GI complex under blue light
Equation: mrna16999.1-v1.0-hybrid + mrna27581.1-v1.0-hybrid => FKF1:GI
Compartment: nucleoplasm
Catalyst: mrna16999.1-v1.0-hybrid, blue light photoreceptor activity
Where:
  FKF1:GI = complex of mrna16999.1-v1.0-hybrid, mrna27581.1-v1.0-hybrid
Leads to: step 6

5. Stabilization of ZTL
Equation: mrna16999.1-v1.0-hybrid + mrna27581.1-v1.0-hybrid => FKF1:GI
Compartment: nucleoplasm
Catalyst: mrna16999.1-v1.0-hybrid, blue light photoreceptor activity
Leads to: step 6

6. ubiquitin mediated degradation of TOC1
Inputs: mrna26055.1-v1.0-hybrid
Compartment: nucleoplasm
Inhibited by: FKF1:GI

7. ubiquitin mediated degradation of GI protein
Inputs: mrna27581.1-v1.0-hybrid
Compartment: nucleoplasm
Inhibited by: COP1:ELF3
Where:
  COP1:ELF3 = complex of Ghost homologue of COP1, Homologues of ELF3

Members (7): mrna02656.1-v1.0-hybrid, mrna12454.1-v1.0-hybrid, mrna16999.1-v1.0-hybrid, mrna18611.1-v1.0-hybrid, mrna22895.1-v1.0-hybrid, mrna26055.1-v1.0-hybrid, mrna27581.1-v1.0-hybrid

Name of the pathway: Circadian rhythm
Plant Reactome R-FVE-8933811; GO: circadian rhythm (GO:0007623)